A KEGG organism pathway
Organism: Thiohalobacter sp. COW1 (Prokaryotes > Bacteria > other Gammaproteobacteria > Thiohalobacter)
Projected from a reference pathway through KEGG orthologs, so not all of it need apply to this organism.
Only part of this genome's gene assignments is listed here.

Reactions
  2,4-Diamino-6-nitrotoluene <=> 2,4-Diamino-6-hydroxylaminotoluene (R08034, EC 1.12.99.6). Catalysed by hydrogenase large subunit: TspCOW1_03790; hydrogenase small subunit: mbhS2 (TspCOW1_03760).
  2,4-Diamino-6-hydroxylaminotoluene <=> 2,4,6-Triaminotoluene (R08035, EC 1.8.1.22). Catalysed by dissimilatory sulfite reductase alpha subunit: dsrA-2_1 (TspCOW1_07100), dsrA-2_2 (TspCOW1_13140); dissimilatory sulfite reductase beta subunit: dsrB-1_1 (TspCOW1_07090), dsrB-1_2 (TspCOW1_13130); dissimilatory sulfite reductase flavoprotein subunit: TspCOW1_07020.

This pathway is Nitrotoluene degradation - Thiohalobacter sp. COW1.
KEGG pathway thic00633
Class: Metabolism > Xenobiotics biodegradation and metabolism
